# Phenazine biosynthesis - Marinobacterium sp. LSUCC0821
KEGG pathway marl00405
Organism: Marinobacterium sp. LSUCC0821 (Prokaryotes > Bacteria > other Gammaproteobacteria > Marinobacterium)
Projected from a reference pathway through KEGG orthologs, so not all of it need apply to this organism.
Only part of this genome's gene assignments is listed here.
Class: Metabolism > Biosynthesis of other secondary metabolites

[Reactions]
5-Methylphenazine-1-carboxylate => Pyocyanine. 5-Methylphenazine-1-carboxylate + NADH + Oxygen <=> Pyocyanine + NAD+ + CO2 + H2O (R11346, EC 1.14.13.218). Catalysed by 5-methylphenazine-1-carboxylate 1-monooxygenase: HH196_03030.
Chorismate => Anthranilate. Chorismate + L-Glutamine <=> Anthranilate + Pyruvate + L-Glutamate (R00986, EC 4.1.3.27). Catalysed by anthranilate synthase component I: HH196_03550; anthranilate synthase component II: HH196_03555.
Phenazine-1-carboxylate => 1-Hydroxyphenazine. Phenazine-1-carboxylate + NADH + Oxygen + H+ <=> 1-Hydroxyphenazine + NAD+ + CO2 + H2O (R11578, EC 1.14.13.218). Catalysed by 5-methylphenazine-1-carboxylate 1-monooxygenase: HH196_03030.
